# ADGRL3
Organism: Ovis aries

Ligands in cell-cell communication lists:
FLRT1: listed by ConnectomeDB2025; inferred from the human pair; PMID 22405201
FLRT2: listed by ConnectomeDB2025; inferred from the human pair; PMID 22405201, 30477585
FLRT3: listed by ConnectomeDB2025; inferred from the human pair; PMID 22405201, 30477585, 36746957
TENM2: listed by ConnectomeDB2025; inferred from the human pair; PMID 24273166, 32358586, 36746957
TENM4: listed by ConnectomeDB2025; inferred from the human pair; PMID 24273166